Pathway: alpha-Linolenic acid metabolism - Sandaracinobacteroides saxicola
KEGG pathway sand00592
Organism: Sandaracinobacteroides saxicola (Prokaryotes > Bacteria > Alphaproteobacteria > Sandaracinobacteroides)
Genes are placed on KEGG's reference pathway by orthology. The organism may not use every step.
Class: Metabolism > Lipid metabolism

Reactions
- 3-Oxo-OPC8-CoA => OPC6-CoA. OPC6-CoA + Acetyl-CoA <=> CoA + 3-Oxo-OPC8-CoA (R07891, EC 2.3.1.16). Catalysed by acetyl-CoA acyltransferase: H3309_06395, H3309_13580, H3309_16855.
- 3-Oxo-OPC6-CoA => OPC4-CoA. OPC4-CoA + Acetyl-CoA <=> CoA + 3-Oxo-OPC6-CoA (R07895, EC 2.3.1.16). Catalysed by acetyl-CoA acyltransferase: H3309_06395, H3309_13580, H3309_16855.
- 3-Oxo-OPC4-CoA => (+)-7-Isojasmonic acid CoA. (+)-7-Isojasmonic acid CoA + Acetyl-CoA <=> CoA + 3-Oxo-OPC4-CoA (R07899, EC 2.3.1.16). Catalysed by acetyl-CoA acyltransferase: H3309_06395, H3309_13580, H3309_16855.
